Organism: Rugamonas aquatica. Proteins placed by automatic annotation (unreviewed entries).

Member: molybdopterin synthase (EC 2.8.1.12). Genes: GEV02_28915 (A0A6A7NAK9)
  2 [molybdopterin-synthase sulfur-carrier protein]-C-terminal-Gly-aminoethanethioate + cyclic pyranopterin phosphate + H2O = molybdopterin + 2 [molybdopterin-synthase sulfur-carrier protein]-C-terminal Gly-Gly + 2 H(+) [RHEA:26333]
Member: molybdopterin adenylyltransferase (EC 2.7.7.75). Genes: GEV02_20195 (A0A6A7N6Q8)
  molybdopterin + ATP + H(+) = adenylyl-molybdopterin + diphosphate [RHEA:31331]
Member: molybdopterin molybdotransferase (EC 2.10.1.1). Genes: GEV02_03520 (A0A6A7MWT7)
  adenylyl-molybdopterin + molybdate = Mo-molybdopterin + AMP + H(+) [RHEA:35047]
Member: molybdopterin molybdotransferase (EC 2.10.1.1); molybdenum cofactor guanylyltransferase (EC 2.7.7.77). Genes: mobA (GEV02_17955, A0A6A7N4N6)
  adenylyl-molybdopterin + molybdate = Mo-molybdopterin + AMP + H(+) [RHEA:35047]
  Mo-molybdopterin + GTP + H(+) = Mo-molybdopterin guanine dinucleotide + diphosphate [RHEA:34243]
Member: GTP 3',8-cyclase (EC 4.1.99.22). Genes: moaA (GEV02_01105, A0A6A7MUQ8), moaA (GEV02_17950, A0A6A7N583)
  GTP + AH2 + S-adenosyl-L-methionine = (8S)-3',8-cyclo-7,8-dihydroguanosine 5'-triphosphate + 5'-deoxyadenosine + L-methionine + A + H(+) [RHEA:49576]
Member: cyclic pyranopterin monophosphate synthase (EC 4.6.1.17). Genes: moaC (GEV02_27265, A0A6A7N9U0)
  (8S)-3',8-cyclo-7,8-dihydroguanosine 5'-triphosphate = cyclic pyranopterin phosphate + diphosphate [RHEA:49580]
Other members. Genes: moaD (GEV02_03515, A0A6A7MWT9)

Pathway: molybdopterin biosynthesis (cofactor biosynthesis) in Rugamonas aquatica.
